# Coenzyme metabolism > iron-sulfur cluster assembly machinery > cytosolic CIA system > assembly phase > glutaredoxin maturation factor (GRXS17)

Organism: Manihot esculenta
Source: MapMan bin assignment (MapMan store resource 540)

Genes assigned to this bin (1):
- LOC110603348 (monothiol glutaredoxin-S17)

Identifier: 7.11.3.1.3
Parent bin: Coenzyme metabolism > iron-sulfur cluster assembly machinery > cytosolic CIA system > assembly phase
